# Chromatin organisation > DNA methylation > RNA-independent DNA methylation > ASI1-AIPP1-EDM2 chromatin silencing regulator complex > component AIPP1/EDM3

Organism: Dioscorea dumetorum
Source: MapMan bin assignment (PLAZA 5.0)

Genes assigned to this bin (1):
- DDU556G0597

Identifier: 12.5.2.5.2
Parent bin: Chromatin organisation > DNA methylation > RNA-independent DNA methylation > ASI1-AIPP1-EDM2 chromatin silencing regulator complex
